Hexose metabolism in Streptococcus infantis ATCC 700779

Class: Carbohydrate metabolism. Proteins placed by automatic annotation (unreviewed entries).

Member: aldose 1-epimerase (EC 5.1.3.3). Genes: galM (HMPREF9423_1534, E8K221)
  alpha-D-glucose = beta-D-glucose [RHEA:10264]
